Lipid IV(A) biosynthesis in Magnetovibrio blakemorei

Class: Glycolipid biosynthesis. Proteins placed by automatic annotation (unreviewed entries).

Sub-pathway: lipid IV(A) from (3R)-3-hydroxytetradecanoyl-[acyl-carrier-protein] and UDP-N-acetyl-alpha-D-glucosamine
Step 1 of 6: acyl-[acyl-carrier-protein]--UDP-N-acetylglucosamine O-acyltransferase (EC 2.3.1.129). Genes: lpxA (BEN30_06965, A0A1E5Q928)
  a (3R)-hydroxyacyl-[ACP] + UDP-N-acetyl-alpha-D-glucosamine = a UDP-3-O-[(3R)-3-hydroxyacyl]-N-acetyl-alpha-D-glucosamine + holo-[ACP] [RHEA:67812]
Step 2 of 6: UDP-3-O-acyl-N-acetylglucosamine deacetylase (EC 3.5.1.108). Genes: lpxC (BEN30_07760, A0A1E5Q9U5)
  a UDP-3-O-[(3R)-3-hydroxyacyl]-N-acetyl-alpha-D-glucosamine + H2O = a UDP-3-O-[(3R)-3-hydroxyacyl]-alpha-D-glucosamine + acetate [RHEA:67816]
Step 6 of 6: tetraacyldisaccharide 4'-kinase (EC 2.7.1.130). Genes: lpxK (BEN30_08890, A0A1E5Q850)
  a lipid A disaccharide + ATP = a lipid IVA + ADP + H(+) [RHEA:67840]
